Phosphatidylglycerol biosynthesis in Paraliobacillus ryukyuensis

Class: Phospholipid metabolism. Proteins placed by automatic annotation (unreviewed entries).

Sub-pathway: phosphatidylglycerol from CDP-diacylglycerol
Step 1 of 2: CDP-diacylglycerol--glycerol-3-phosphate 1-phosphatidyltransferase (EC 2.7.8.5). Genes: DES48_101474 (A0A366EGZ7)
  a CDP-1,2-diacyl-sn-glycerol + sn-glycerol 3-phosphate = a 1,2-diacyl-sn-glycero-3-phospho-(1'-sn-glycero-3'-phosphate) + CMP + H(+) [RHEA:12593]
